Citrulline biosynthesis

Organism: Fraxinus excelsior (European ash)
Source: Plant Reactome R-FEX-1119495; GO: L-citrulline biosynthetic process (GO:0019240)

Inferred computationally, by protein orthology, from the curated rice pathway; names of forms and residue numbers follow that pathway's proteins.

Parent pathway: Amino acid biosynthesis

Steps, following the curated links (steps without a link are placed after those that make their inputs):

Step 1: arginase
Inputs: L-Arg + H2O
Outputs: L-Orn + Urea
Location: cytosol
Enzyme or catalyst: FRAEX38873_v2_000379560, arginase activity (EC 3.5.3.1)
Where:
  L-Arg = L-argininium(1+)
  L-Orn = L-ornithinium(1+)
Next: step 2, step 3
Leads on, in another pathway, to: ornithine carbamoyltransferase (in Proline biosynthesis V (from arginine)); ornithine aminotransferase (in Proline biosynthesis V (from arginine)); Conversion of L-Ornithine to L-citrulline (in Arginine biosynthesis)

Step 2: ornithine aminotransferase (L-glutamate-5-semialdehyde to L-ornithine)
Inputs: L-Glu + L-Glu5S
Outputs: L-Orn + 2OG
Location: cytosol
Where:
  L-Glu = L-glutamate(1-)
  L-Glu5S = L-glutamic 5-semialdehyde zwitterion
  2OG = 2-oxoglutarate(2-)
Follows, from another pathway: ornithine carbamoyltransferase (in Proline biosynthesis V (from arginine))

Step 3: ornithine carbamoyltransferase (L-ornithine to L-citrulline)
Inputs: L-Orn + CAP
Outputs: L-Cit + Pi
Location: cytosol
Where:
  CAP = carbamoyl phosphate(2-)
  L-Cit = L-citrulline zwitterion
Follows, from another pathway: Synthesis of L-Ornithine catalyzed by acetyltransferase (in Arginine biosynthesis); Synthesis of L-Ornithine catalyzed by deacetylase (in Arginine biosynthesis); ornithine aminotransferase (in Proline biosynthesis V (from arginine))

Step 4: Glutaminase
Inputs: L-Gln + H2O
Outputs: L-Glu + NH3
Location: cytosol
Enzyme or catalyst: glutaminase, glutaminase activity (EC 3.5.1.2)
Where:
  L-Gln = L-glutamine zwitterion
  glutaminase = any of Homologues of LOC_Os02g47850, Homologues of LOC_Os06g15420
  Homologues of LOC_Os02g47850 = any of FRAEX38873_v2_000069860, FRAEX38873_v2_000208580, FRAEX38873_v2_000373120
  Homologues of LOC_Os06g15420 = any of FRAEX38873_v2_000209780, FRAEX38873_v2_000036920

Step 5: Proline dehydrogenase
Inputs: FAD + L-Pro
Outputs: FADH2 + 1PYR-5COOH
Location: mitochondrial matrix
Enzyme or catalyst: FRAEX38873_v2_000370120, proline dehydrogenase activity (EC 1.5.5.2)
Where:
  L-Pro = L-proline zwitterion
  1PYR-5COOH = (S)-1-pyrroline-5-carboxylate
Leads on, in another pathway, to: 1-pyrroline-5-carboxylate dehydrogenase (in Proline degradation)

Participating genes (7): FRAEX38873_v2_000036920, FRAEX38873_v2_000069860, FRAEX38873_v2_000208580, FRAEX38873_v2_000209780, FRAEX38873_v2_000370120, FRAEX38873_v2_000373120, FRAEX38873_v2_000379560